Pathway: O-Antigen nucleotide sugar biosynthesis - Salvia splendens (scarlet sage)
KEGG pathway sspl00541
Organism: Salvia splendens (scarlet sage) (Eukaryotes > Plants > Eudicots > Mint family)
Derived from the reference map by orthology, which does not show that the pathway is active here.
Class: Metabolism > Glycan biosynthesis and metabolism

[UDP-L-Rha biosynthesis, UDP-Glc => UDP-L-Rha (module M01021, complete in this genome)]
Step 1: UDP-glucose => UDP-4-dehydro-6-deoxy-D-glucose. UDP-glucose <=> UDP-4-dehydro-6-deoxy-D-glucose + H2O (R00293, EC 4.2.1.76). Catalysed by UDP-glucose 4,6-dehydratase: 121772124, 121772405, 121773349, 121776444, 121783694, 121785820, 121804995, 121808345.
Step 2: UDP-4-dehydro-6-deoxy-D-glucose <=> UDP-4-keto-rhamnose (R08704, EC 1.1.1.-, 5.1.3.-). Catalysed by 3,5-epimerase/4-reductase: 121801326.
Step 3: UDP-4-keto-rhamnose => UDP-L-rhamnose. UDP-4-keto-rhamnose + NADPH + H+ <=> UDP-L-rhamnose + NADP+ (R08705, EC 1.1.1.-). Catalysed by 3,5-epimerase/4-reductase: 121801326.

[GDP-L-Fuc biosynthesis, GDP-Man => GDP-L-Fuc (module M01016, complete in this genome)]
Step 1: GDP-mannose => GDP-4-dehydro-6-deoxy-D-mannose. GDP-mannose <=> GDP-4-dehydro-6-deoxy-D-mannose + H2O (R00888, EC 4.2.1.47). Catalysed by GDPmannose 4,6-dehydratase: 121769109, 121772596.
Step 2: GDP-4-dehydro-6-deoxy-D-mannose => GDP-L-fucose. GDP-L-fucose + NADP+ <=> GDP-4-dehydro-6-deoxy-D-mannose + NADPH + H+ (R05692, EC 1.1.1.271). Catalysed by GDP-L-fucose synthase: 121753211.

[CMP-KDO biosynthesis, ribulose-5P => CMP-KDO (module M00063, partly present)]
Step 1: D-Ribulose 5-phosphate <=> D-Arabinose 5-phosphate. D-Arabinose 5-phosphate <=> D-Ribulose 5-phosphate (R01530, EC 5.3.1.13). Catalysed by arabinose-5-phosphate isomerase: 121762531, 121765833, 121783482, 121787708.
Step 2: D-Arabinose 5-phosphate => 3-Deoxy-D-manno-octulosonate 8-phosphate. 3-Deoxy-D-manno-octulosonate 8-phosphate + Orthophosphate <=> Phosphoenolpyruvate + D-Arabinose 5-phosphate + H2O (R03254, EC 2.5.1.55). Catalysed by 2-dehydro-3-deoxyphosphooctonate aldolase (KDO 8-P synthase): 121756516, 121759285.
Step 3: 3-Deoxy-D-manno-octulosonate 8-phosphate => 3-Deoxy-D-manno-octulosonate. Reaction R03350. No gene is listed for this step.
Step 4: 3-Deoxy-D-manno-octulosonate => CMP-3-deoxy-D-manno-octulosonate. CTP + 3-Deoxy-D-manno-octulosonate <=> Diphosphate + CMP-3-deoxy-D-manno-octulosonate (R03351, EC 2.7.7.38). Catalysed by 3-deoxy-manno-octulosonate cytidylyltransferase (CMP-KDO synthetase): 121768707, 121773261, 121775706.

[Further reactions]
- UDP-glucose => UDP-glucuronate. UDP-glucose + H2O + 2 NAD+ <=> UDP-glucuronate + 2 NADH + 2 H+ (R00286, EC 1.1.1.22). Catalysed by UDPglucose 6-dehydrogenase: 121741842, 121745188, 121754923, 121762563, 121765233, 121768604, 121771699, 121787613.
- D-Mannose 1-phosphate <=> GDP-mannose. GTP + D-Mannose 1-phosphate <=> Diphosphate + GDP-mannose (R00885, EC 2.7.7.13). Catalysed by mannose-1-phosphate guanylyltransferase: 121743998, 121760250, 121763902, 121767132, 121772238, 121773573, 121776143, 121790459, 121794962, 121797966, 121804657, 121808622.
- Ferricytochrome b5 => Ferrocytochrome b5. NADH + 2 Ferricytochrome b5 <=> NAD+ + 2 Ferrocytochrome b5 + H+ (R00100, EC 1.6.2.2). Catalysed by cytochrome-b5 reductase: 121746595, 121752506, 121753077, 121796188, 121797372, 121799940, 121801555.
- D-Glucose 1-phosphate <=> UDP-glucose. UTP + D-Glucose 1-phosphate <=> Diphosphate + UDP-glucose (R00289, EC 2.7.7.64, 2.7.7.9). Catalysed by UTP--glucose-1-phosphate uridylyltransferase: 121765520, 121775571, 121777725, 121783173, 121785933; UDP-sugar pyrophosphorylase: 121783004, 121785967, 121810605; UTP---glucose-1-phosphate uridylyltransferase: 121742047, 121744747.
- N-Acetyl-alpha-D-glucosamine 1-phosphate => UDP-N-acetyl-alpha-D-glucosamine. UTP + N-Acetyl-alpha-D-glucosamine 1-phosphate <=> Diphosphate + UDP-N-acetyl-alpha-D-glucosamine (R00416, EC 2.7.7.23). Catalysed by UDP-N-acetylglucosamine/UDP-N-acetylgalactosamine diphosphorylase: 121768790, 121769693, 121775376, 121775956.

[Modules complete in this genome]
- GDP-L-Fuc biosynthesis, GDP-Man => GDP-L-Fuc (M01016)
- UDP-L-Rha biosynthesis, UDP-Glc => UDP-L-Rha (M01021)
